MapMan bin: RNA processing > pre-mRNA splicing > spliceosome-associated non-snRNP factor activities > SMU splicing factor complex > component SMU2
Species: Schrenkiella parvula
Database: MapMan bin assignment (PLAZA 5.0)
Identifier: 16.2.6.10.2
Parent bin: RNA processing > pre-mRNA splicing > spliceosome-associated non-snRNP factor activities > SMU splicing factor complex

Genes assigned to this bin (1):
- Sp4g07340
